Organism: Glycine max
Source: MapMan bin assignment (MapMan store resource 533)

Genes assigned to this bin (8):
- LOC100815681 (sucrose nonfermenting 4-like protein)
- LOC100781819 (sucrose nonfermenting 4-like protein)
- LOC100785692 (sucrose nonfermenting 4-like protein)
- LOC100790062 (sucrose nonfermenting 4-like protein)
- LOC100810976 (sucrose nonfermenting 4-like protein)
- LOC100814655 (sucrose nonfermenting 4-like protein)
- LOC100783251 (sucrose nonfermenting 4-like protein)
- LOC100778117 (sucrose nonfermenting 4-like protein)

MapMan bin: Multi-process regulation > SnRK1-kinase regulatory system > SnRK1 protein kinase complex > regulatory subunit betagamma
Identifier: 27.3.1.4
Parent bin: Multi-process regulation > SnRK1-kinase regulatory system > SnRK1 protein kinase complex
